Tetrahydrofolate biosynthesis in Allopseudospirillum japonicum

Class: Cofactor biosynthesis. Proteins placed by automatic annotation (unreviewed entries).

Sub-pathway: 2-amino-4-hydroxy-6-hydroxymethyl-7,8-dihydropteridine diphosphate from 7,8-dihydroneopterin triphosphate
Step 3 of 4: dihydroneopterin aldolase (EC 4.1.2.25). Genes: SAMN05421831_104149 (A0A1H6RMJ0)
  7,8-dihydroneopterin = 6-hydroxymethyl-7,8-dihydropterin + glycolaldehyde [RHEA:10540]

Sub-pathway: 7,8-dihydrofolate from 2-amino-4-hydroxy-6-hydroxymethyl-7,8-dihydropteridine diphosphate and 4-aminobenzoate
Step 1 of 2: dihydropteroate synthase (EC 2.5.1.15). Genes: SAMN05421831_1038 (A0A1H6R0U4)
  (7,8-dihydropterin-6-yl)methyl diphosphate + 4-aminobenzoate = 7,8-dihydropteroate + diphosphate [RHEA:19949]
Step 2 of 2: tetrahydrofolate synthase (EC 6.3.2.17); dihydrofolate synthase (EC 6.3.2.12). Genes: SAMN05421831_107111 (A0A1H6SSE6)
  (6S)-5,6,7,8-tetrahydrofolyl-(gamma-L-Glu)(n) + L-glutamate + ATP = (6S)-5,6,7,8-tetrahydrofolyl-(gamma-L-Glu)(n+1) + ADP + phosphate + H(+) [RHEA:10580]
  7,8-dihydropteroate + L-glutamate + ATP = 7,8-dihydrofolate + ADP + phosphate + H(+) [RHEA:23584]
  10-formyltetrahydrofolyl-(gamma-L-Glu)(n) + L-glutamate + ATP = 10-formyltetrahydrofolyl-(gamma-L-Glu)(n+1) + ADP + phosphate + H(+) [RHEA:51904]
  (6R)-5,10-methylenetetrahydrofolyl-(gamma-L-Glu)(n) + L-glutamate + ATP = (6R)-5,10-methylenetetrahydrofolyl-(gamma-L-Glu)(n+1) + ADP + phosphate + H(+) [RHEA:51912]

Sub-pathway: 5,6,7,8-tetrahydrofolate from 7,8-dihydrofolate
Step 1 of 1: dihydrofolate reductase (EC 1.5.1.3). Genes: SAMN05421831_10813 (A0A1H6SRC6)
  (6S)-5,6,7,8-tetrahydrofolate + NADP(+) = 7,8-dihydrofolate + NADPH + H(+) [RHEA:15009]

Not placed at a step:
Other members. Genes: SAMN05421831_104148 (A0A1H6RRD3), SAMN05421831_10728 (A0A1H6SGI9)
